Protein sumoylation in Verticillium longisporum

Class: Protein modification. Proteins placed by automatic annotation (unreviewed entries).

Other members. Genes: BN1708_012522 (A0A0G4KHJ4), BN1708_013276 (A0A0G4LJ63), BN1708_005452 (A0A0G4MBX1), BN1708_006986 (A0A0G4MPT7)
